Organism: Chenopodium quinoa
Source: MapMan bin assignment (PLAZA 5.0)

Genes assigned to this bin (8):
- AUR62004269
- AUR62016064
- LOC110685386 (gibberellin 20 oxidase 1-like)
- LOC110685613 (gibberellin 20 oxidase 1-like)
- LOC110701517 (gibberellin 20 oxidase 1-like)
- LOC110725468 (gibberellin 20 oxidase 1-like)
- LOC110729743 (gibberellin 20 oxidase 2-like)
- LOC110736027 (gibberellin 20 oxidase 1-like)

MapMan bin: Phytohormone action > gibberellin > biosynthesis > gibberellin 20-oxidase
Identifier: 11.6.1.5
Parent bin: Phytohormone action > gibberellin > biosynthesis
